# Cs
Organism: Mus musculus (translated from human by orthology)
Evidence: text mining, prediction, high-throughput screens or automatic expansion of pathway diagrams; not curated as such by hand
Identifier: Q9CZU6
Protein name: Citrate synthase, mitochondrial

Text-mined or predicted regulation:
Fezf2 (Fez family zinc finger protein 2) induces transcription of Cs [ExTRI; PMID 21285371]
Maf (Transcription factor Maf) induces transcription of Cs [ExTRI; PMID 23898043]
Myb induces transcription of Cs [ExTRI; PMID 23660402]
Pou1f1 (Pituitary-specific positive transcription factor 1) induces transcription of Cs [ExTRI; PMID 1324411]
Rora (Nuclear receptor ROR-alpha) induces transcription of Cs [ExTRI; PMID 22485150]
Sp1 induces transcription of Cs [ExTRI; PMID 22700966]
Tbr1 (T-box brain protein 1) induces transcription of Cs [ExTRI; PMID 21285371]
Transcription factors without a cited paper, each regulates transcription of Cs: Cebpa [HOCOMOCO, JASPAR, PAZAR, DoRothEA confidence C]; Ctcf, Ets1, Fos, Gata3, Mitf, Tal1, Tfap2c [PAZAR, DoRothEA confidence D]; Srf [ReMap, DoRothEA confidence D]; Tcf4 [ENCODE-proximal]